OXTR: predicted functional interactions
Reactome functional interaction network. Organism: Homo sapiens.

- OXTR has a predicted functional interaction (classifier score) with DRD2 (0.93), HTR2A (0.88).